CTP biosynthesis via de novo pathway in Wenyingzhuangia marina

Class: Pyrimidine metabolism. Proteins placed by automatic annotation (unreviewed entries).

Sub-pathway: UDP from UMP (UMPK route)
Step 1 of 1: UMP kinase (EC 2.7.4.22). Genes: pyrH (SAMN05444281_1270, A0A1M5UH97)
  UMP + ATP = UDP + ADP [RHEA:24400]

Sub-pathway: CTP from UDP
Step 2 of 2: CTP synthase (glutamine hydrolyzing) (EC 6.3.4.2). Genes: pyrG (SAMN05444281_2011, A0A1M5VWJ4)
  UTP + L-glutamine + ATP + H2O = CTP + L-glutamate + ADP + phosphate + 2 H(+) [RHEA:26426]
  UTP + NH4(+) + ATP = CTP + ADP + phosphate + 2 H(+) [RHEA:16597]
  L-glutamine + H2O = L-glutamate + NH4(+) [RHEA:15889]
